Roseibium aggregatum ZYF612
===========================

Carbohydrate-active enzymes of this genome, by CAZy family (locus or protein name [GenBank protein]).
Taxonomy ID: 187304
Lineage: cellular organisms; Bacteria; Pseudomonadati; Pseudomonadota; Alphaproteobacteria; Hyphomicrobiales; Stappiaceae; Roseibium
Glycoside Hydrolases (GH) in 37 proteins; GlycosylTransferases (GT) in 64 proteins; Polysaccharide Lyases (PL) in 2 proteins; Carbohydrate Esterases (CE) in 3 proteins; Carbohydrate-Binding Modules (CBM) in 7 proteins

GH1 (1): GFK91_26065 [UES58783.1]
GH2 (2): GFK91_04685 [UES54969.1]; GFK91_14770 [UES56764.1]
GH3 (1): GFK91_20190 (NagZ) [UES57736.1]
GH5 (1): GFK91_14805 [UES56771.1]
GH8 (1): GFK91_01890 [UES54464.1]
GH13 (1): GFK91_11875 [UES56243.1]
GH16 (1): GFK91_01670 [UES54422.1]
GH20 (1): GFK91_19880 [UES57681.1]
GH23 (4): GFK91_22925 [UES58218.1]; GFK91_16495 [UES57068.1]; GFK91_26320 [UES59348.1]; GFK91_23315 [UES58288.1]
GH24 (2): GFK91_26450 [UES58850.1]; GFK91_24580 [UES58523.1]
GH25 (2): GFK91_22225 [UES58091.1]; GFK91_05825 [UES58971.1]
GH31 (1): GFK91_04705 [UES54972.1]
GH36 (1): GFK91_03105 [UES54683.1]
GH42 (1): GFK91_03130 [UES54688.1]
GH43+CBM91 (1): GFK91_08755 [UES55686.1]
GH51 (1): GFK91_27140 [UES59439.1]
GH63 (1): GFK91_02930 [UES54648.1]
GH102 (1): GFK91_08070 [UES55568.1]
GH103 (5): GFK91_09960 [UES55902.1]; GFK91_04120 [UES54867.1]; GFK91_18630 [UES57461.1]; GFK91_17140 [UES57187.1]; GFK91_25170 [UES58627.1]
GH114 (1): GFK91_20890 [UES57857.1]
GH186 (2): GFK91_27415 [UES59490.1]; GFK91_25855 [UES59338.1]
GH188 (1): GFK91_17070 [UES57175.1]
GHnc (2): GFK91_21330 [UES57939.1]; GFK91_13545 [UES56540.1]
GT1 (3): GFK91_15960 [UES56975.1]; GFK91_16290 [UES57031.1]; GFK91_16275 [UES57028.1]
GT2 (18): GFK91_01880 (BcsA) [UES54462.1]; GFK91_10480 [UES55995.1]; GFK91_09115 [UES55749.1]; GFK91_11870 [UES56242.1]; GFK91_05185 [UES55054.1]; GFK91_00380 [UES54184.1]; GFK91_10920 [UES56073.1]; GFK91_01720 [UES54432.1]; GFK91_12490 [UES59093.1]; GFK91_14720 (MdoH) [UES56754.1]; GFK91_19750 [UES57657.1]; GFK91_14785 [UES56767.1]; GFK91_25310 [UES58650.1]; GFK91_13125 [UES56464.1]; GFK91_22705 [UES58179.1]; GFK91_17510 [UES57259.1]; GFK91_28185 [UES59632.1]; GFK91_25865 (MdoH) [UES58748.1]
GT2+GT4 (1): GFK91_01680 [UES54424.1]
GT4 (19): GFK91_01710 [UES54430.1]; GFK91_00360 [UES54180.1]; GFK91_01745 [UES54436.1]; GFK91_09110 [UES55748.1]; GFK91_01695 [UES54427.1]; GFK91_28180 [UES59631.1]; GFK91_16280 [UES57029.1]; GFK91_28130 [UES59621.1]; GFK91_17540 [UES59185.1]; GFK91_26770 [UES59377.1]; GFK91_14735 [UES56757.1]; GFK91_06495 [UES58983.1]; GFK91_28225 [UES59640.1]; GFK91_06370 [UES58980.1]; GFK91_16050 [UES56990.1]; GFK91_28140 [UES59623.1]; GFK91_16285 [UES57030.1]; GFK91_14810 [UES56772.1]; GFK91_25450 [UES58675.1]
GT4+GT97 (1): GFK91_14945 [UES56795.1]
GT8 (1): GFK91_22300 [UES58105.1]
GT17 (1): GFK91_23935 [UES58406.1]
GT19 (1): GFK91_21495 (LpxB) [UES57968.1]
GT26 (1): GFK91_14820 [UES56774.1]
GT28 (2): GFK91_06360 [UES55263.1]; GFK91_26220 (MurG) [UES58810.1]
GT30 (1): GFK91_12775 [UES56399.1]
GT41 (1): GFK91_02340 [UES54546.1]
GT51 (6): GFK91_11635 [UES56198.1]; GFK91_07015 (MtgA) [UES55379.1]; GFK91_08020 [UES55559.1]; GFK91_23335 [UES58292.1]; GFK91_21865 [UES58031.1]; GFK91_17160 (PbpC) [UES57191.1]
GT83 (1): GFK91_16415 [UES57054.1]
GT84+GH189+GH94 (1): GFK91_29045 [UES59821.1]
GT107 (2): GFK91_14935 [UES56793.1]; GFK91_19205 [UES57560.1]
GT119 (1): GFK91_26225 (FtsW) [UES58811.1]
GTnc (1): GFK91_02355 [UES54549.1]
PL1 (1): GFK91_28165 [UES59628.1]
PLnc (1): GFK91_07180 [UES58994.1]
CE4 (1): GFK91_12215 (PuuE) [UES56304.1]
CE9 (1): GFK91_19965 (NagA) [UES57697.1]
CE11 (1): GFK91_26185 [UES58805.1]
CBM50 (5): GFK91_24285 [UES58470.1]; GFK91_31280 [UES60204.1]; GFK91_17930 [UES57334.1]; GFK91_20240 [UES59235.1]; GFK91_24870 (LysM) [UES58575.1]
CBMnc (1): GFK91_16040 [UES56988.1]